# Pyruvate metabolism - Pseudorca crassidens (false killer whale)
KEGG pathway pcrs00620
Organism: Pseudorca crassidens (false killer whale)
Derived from the reference map by orthology, which does not show that the pathway is active here.
Only part of this genome's gene assignments is listed here.
Class: Metabolism > Carbohydrate metabolism

Reactions
Pyruvate + Thiamin diphosphate => 2-(alpha-Hydroxyethyl)thiamine diphosphate. Pyruvate + Thiamin diphosphate <=> 2-(alpha-Hydroxyethyl)thiamine diphosphate + CO2 (R00014, EC 1.2.4.1). Catalysed by pyruvate dehydrogenase E1 component subunit beta: PDHB (137232587).
2-(alpha-Hydroxyethyl)thiamine diphosphate + Enzyme N6-(lipoyl)lysine <=> [Dihydrolipoyllysine-residue acetyltransferase] S-acetyldihydrolipoyllysine + Thiamin diphosphate (R03270, EC 1.2.4.1). Catalysed by pyruvate dehydrogenase E1 component subunit beta: PDHB.
Enzyme N6-(dihydrolipoyl)lysine <=> Enzyme N6-(lipoyl)lysine. Enzyme N6-(dihydrolipoyl)lysine + NAD+ <=> Enzyme N6-(lipoyl)lysine + NADH + H+ (R07618, EC 1.8.1.4). Catalysed by dihydrolipoyl dehydrogenase: DLD (137228869).
Oxaloacetate <=> (S)-Malate. (S)-Malate + NAD+ <=> Oxaloacetate + NADH + H+ (R00342, EC 1.1.1.37). Catalysed by malate dehydrogenase: MDH2 (137206786).
Phosphoenolpyruvate => Pyruvate. ATP + Pyruvate <=> ADP + Phosphoenolpyruvate (R00200, EC 2.7.1.40). Catalysed by pyruvate kinase: PKM (137231749).
Acetate <=> Acetyl adenylate. ATP + Acetate <=> Diphosphate + Acetyl adenylate (R00316, EC 6.2.1.1). Catalysed by acetyl-CoA synthetase: ACSS1 (137207491), ACSS2 (137207738).
Acetyl adenylate <=> Acetyl-CoA. Acetyl adenylate + CoA <=> AMP + Acetyl-CoA (R00236, EC 6.2.1.1). Catalysed by acetyl-CoA synthetase: ACSS1, ACSS2.
Acetyl-CoA => Acetoacetyl-CoA. 2 Acetyl-CoA <=> CoA + Acetoacetyl-CoA (R00238, EC 2.3.1.9). Catalysed by acetyl-CoA C-acetyltransferase: ACAT1 (137230832).
Pyruvate => Oxaloacetate. ATP + Pyruvate + HCO3- <=> ADP + Orthophosphate + Oxaloacetate (R00344, EC 6.4.1.1). Catalysed by pyruvate carboxylase: PC (137229917).
Acetyl-CoA => Malonyl-CoA. ATP + Acetyl-CoA + HCO3- <=> ADP + Orthophosphate + Malonyl-CoA (R00742, EC 6.4.1.2). Catalysed by acetyl-CoA carboxylase / biotin carboxylase 2: ACACB (137203748).
Phosphoenolpyruvate => Pyruvate. Nucleoside triphosphate + Pyruvate <=> NDP + Phosphoenolpyruvate (R02320, EC 2.7.1.40). Catalysed by pyruvate kinase: PKM.
(S)-Malate <=> Fumarate. (S)-Malate <=> Fumarate + H2O (R01082, EC 4.2.1.2). Catalysed by fumarate hydratase, class II: FH (137220006).
Ethanol <=> Acetaldehyde. Ethanol + NADP+ <=> Acetaldehyde + NADPH + H+ (R00746, EC 1.1.1.2). Catalysed by alcohol dehydrogenase (NADP+): AKR1A1 (137218667).
Acetaldehyde <=> Acetate. Acetaldehyde + NAD+ + H2O <=> Acetate + NADH + H+ (R00710, EC 1.2.1.3). Catalysed by aldehyde dehydrogenase family 9 member A1: ALDH9A1 (137219624).
(R)-Lactaldehyde <=> Methylglyoxal. (R)-Lactaldehyde + NAD+ <=> Methylglyoxal + NADH + H+ (R02527, EC 1.1.1.79). Catalysed by glyoxylate/hydroxypyruvate reductase: GRHPR (137227683).
